Glycerophospholipid metabolism - Azospira oryzae
KEGG pathway dsu00564
Organism: Azospira oryzae (Prokaryotes > Bacteria > Betaproteobacteria > Azospira)
The steps and any description are KEGG's general ones. This genome's genes are matched to them by orthology.
Class: Metabolism > Lipid metabolism

Phosphatidylethanolamine (PE) biosynthesis, PA => PS => PE (module M00093, complete in this genome)
1. Phosphatidate => CDP-diacylglycerol. CTP + Phosphatidate <=> Diphosphate + CDP-diacylglycerol (R01799, EC 2.7.7.41). Catalysed by phosphatidate cytidylyltransferase: Dsui_2689.
2. CDP-diacylglycerol => Phosphatidylserine. CDP-diacylglycerol + L-Serine <=> CMP + Phosphatidylserine (R01800, EC 2.7.8.8). Catalysed by CDP-diacylglycerol---serine O-phosphatidyltransferase: Dsui_3525.
3. Phosphatidylserine => Phosphatidylethanolamine. Phosphatidylserine <=> Phosphatidylethanolamine + CO2 (R02055, EC 4.1.1.65). Catalysed by phosphatidylserine decarboxylase: Dsui_3526.

Further reactions
  1,2-Diacyl-sn-glycerol => Phosphatidate. ATP + 1,2-Diacyl-sn-glycerol <=> ADP + Phosphatidate (R02240, EC 2.7.1.107). Catalysed by diacylglycerol kinase (ATP): Dsui_0392, Dsui_1621.
  Phosphatidylcholine => 1-Acyl-sn-glycero-3-phosphocholine. Phosphatidylcholine + H2O <=> 1-Acyl-sn-glycero-3-phosphocholine + Fatty acid (R01315, EC 3.1.1.4). Catalysed by phospholipase A1/A2: Dsui_1846.
  Phosphatidylcholine => 2-Acyl-sn-glycero-3-phosphocholine. Phosphatidylcholine + H2O <=> 2-Acyl-sn-glycero-3-phosphocholine + Fatty acid (R01316, EC 3.1.1.32). Catalysed by phospholipase A1/A2: Dsui_1846.
  sn-Glycero-3-phosphocholine => sn-Glycerol 3-phosphate + Choline. sn-Glycero-3-phosphocholine + H2O <=> Choline + sn-Glycerol 3-phosphate (R01030, EC 3.1.4.46). Catalysed by glycerophosphoryl diester phosphodiesterase: Dsui_3366.
  sn-Glycerol 3-phosphate <=> Glycerone phosphate. sn-Glycerol 3-phosphate + NAD+ <=> Glycerone phosphate + NADH + H+ (R00842, EC 1.1.1.94). Catalysed by glycerol-3-phosphate dehydrogenase (NAD(P)+): Dsui_1277.
  1-Acyl-sn-glycerol 3-phosphate => Phosphatidate. Phosphatidate + CoA <=> 1-Acyl-sn-glycerol 3-phosphate + Acyl-CoA (R02241, EC 2.3.1.51). Catalysed by 1-acyl-sn-glycerol-3-phosphate acyltransferase: Dsui_0397, Dsui_1202.
  sn-Glycerol 3-phosphate <=> Glycerone phosphate. sn-Glycerol 3-phosphate + NADP+ <=> Glycerone phosphate + NADPH + H+ (R00844, EC 1.1.1.94). Catalysed by glycerol-3-phosphate dehydrogenase (NAD(P)+): Dsui_1277.
  sn-Glycerol 3-phosphate => 1-Acyl-sn-glycerol 3-phosphate. Acyl phosphate + sn-Glycerol 3-phosphate <=> 1-Acyl-sn-glycerol 3-phosphate + Orthophosphate (R12241, EC 2.3.1.275). Catalysed by acyl phosphate:glycerol-3-phosphate acyltransferase: Dsui_1214.
  Phosphatidylserine => 2-Acyl-sn-glycero-3-phosphoserine. Phosphatidylserine + H2O <=> 2-Acyl-sn-glycero-3-phosphoserine + Fatty acid (R04034, EC 3.1.1.32). Catalysed by phospholipase A1/A2: Dsui_1846.
  Phosphatidylethanolamine => 1-Acyl-sn-glycero-3-phosphoethanolamine. Phosphatidylethanolamine + H2O <=> 1-Acyl-sn-glycero-3-phosphoethanolamine + Fatty acid (R02053, EC 3.1.1.4). Catalysed by phospholipase A1/A2: Dsui_1846.
  sn-Glycero-3-phosphoethanolamine => Ethanolamine + sn-Glycerol 3-phosphate. sn-Glycero-3-phosphoethanolamine + H2O <=> Ethanolamine + sn-Glycerol 3-phosphate (R01470, EC 3.1.4.46). Catalysed by glycerophosphoryl diester phosphodiesterase: Dsui_3366.
  Phosphatidylethanolamine => 2-Acyl-sn-glycero-3-phosphoethanolamine. Phosphatidylethanolamine + H2O <=> 2-Acyl-sn-glycero-3-phosphoethanolamine + Fatty acid (R02054, EC 3.1.1.32). Catalysed by phospholipase A1/A2: Dsui_1846.
  CDP-diacylglycerol => Phosphatidylglycerophosphate. CDP-diacylglycerol + sn-Glycerol 3-phosphate <=> CMP + Phosphatidylglycerophosphate (R01801, EC 2.7.8.5). Catalysed by CDP-diacylglycerol---glycerol-3-phosphate 3-phosphatidyltransferase: Dsui_2471.
  Phosphatidylglycerophosphate => Phosphatidylglycerol. Phosphatidylglycerophosphate + H2O <=> Phosphatidylglycerol + Orthophosphate (R02029, EC 3.1.3.27). Catalysed by phosphatidylglycerophosphatase A: Dsui_0711.
  CDP-diacylglycerol + Phosphatidylglycerol => Cardiolipin. Phosphatidylglycerol + CDP-diacylglycerol <=> Cardiolipin + CMP (R02030, EC 2.7.8.41). Catalysed by cardiolipin synthase (CMP-forming): Dsui_2471.
  Phosphatidylglycerol => Cardiolipin. 2 Phosphatidylglycerol <=> Cardiolipin + Glycerol (R07390, EC 2.7.8.-). Catalysed by cardiolipin synthase A/B: Dsui_1493, Dsui_1041.

Compounds on the reference map, across all species
Acyl-CoA; L-Serine; Acetaldehyde; sn-Glycerol 3-phosphate; Glycerone phosphate; Choline; Phosphatidylcholine; Ethanolamine; CDP-diacylglycerol; CDP-choline; Phosphatidylglycerol; Ethanolamine phosphate; Phosphatidylethanolamine; Phosphatidate; CDP-glycerol; CDP-ethanolamine; Choline phosphate; sn-Glycerol 1-phosphate; 1,2-Diacyl-sn-glycerol; sn-Glycero-3-phosphocholine; 1-Acyl-sn-glycerol 3-phosphate; 1-Phosphatidyl-D-myo-inositol; N-Methylethanolamine phosphate; sn-Glycero-3-phosphoethanolamine; Phosphatidyl-N-methylethanolamine; Acetylcholine; Phosphatidylserine; Acylglycerone phosphate; 1-Acylglycerophosphoinositol; L-Serine-phosphoethanolamine; Phosphatidylglycerophosphate; 2-Acyl-sn-glycerol 3-phosphate; 1-Acyl-sn-glycero-3-phosphocholine; 2-Acyl-sn-glycero-3-phosphocholine; Phosphatidyl-N-dimethylethanolamine; 1-Acyl-sn-glycero-3-phosphoethanolamine; 3-(O-Geranylgeranyl)-sn-glycerol 1-phosphate; 2,3-Bis-(O-geranylgeranyl)-sn-glycerol 1-phosphate; 2-Acyl-sn-glycero-3-phosphoethanolamine; 2-Acyl-sn-glycero-3-phosphoserine; Aminoacyl-phosphatidylglycerol; Cardiolipin; Triethanolamine; Diethanolamine; Phosphodimethylethanolamine; CDP-2,3-bis-(O-geranylgeranyl)-sn-glycerol; 1-Acyl-sn-glycero-3-phosphoserine; 1-Acyl-sn-glycero-3-phosphoglycerol; Monolysocardiolipin; Diacylglycerylhomoserine; Diacylglyceryl-N,N,N-trimethylhomoserine; 2,3-Bis-(O-geranylgeranyl)-sn-glycero-1-phospho-L-serine; 2,3-Bis-(O-phytanyl)-sn-glycerol 1-phosphate; Heptaprenylglyceryl phosphate; Heptaprenylglycerol; Diacetylheptaprenylglycerol

Modules complete in this genome
  Phosphatidylethanolamine (PE) biosynthesis, PA => PS => PE (M00093)

Related pathways
  Glycolysis / Gluconeogenesis; Glycine, serine and threonine metabolism; Glycerolipid metabolism; Inositol phosphate metabolism; Ether lipid metabolism; Pyruvate metabolism
